Terpenoid backbone biosynthesis - Trichosporon asahii var. asahii
KEGG pathway tasa00900
Organism: Trichosporon asahii var. asahii (Eukaryotes > Fungi > Basidiomycetes > Tremellomycetes)
Projected from a reference pathway through KEGG orthologs, so not all of it need apply to this organism.
Class: Metabolism > Metabolism of terpenoids and polyketides

Terpenoids, also known as isoprenoids, are a large class of natural products consisting of isoprene (C5) units. There are two biosynthetic pathways, the mevalonate pathway and the non-mevalonate pathway or the MEP/DOXP pathway, for the terpenoid building blocks: isopentenyl diphosphate (IPP) and dimethylallyl diphosphate (DMAPP). The action of prenyltransferases then generates higher-order building blocks: geranyl diphosphate (GPP), farsenyl diphosphate (FPP), and geranylgeranyl diphosphate (GGPP), which are the precursors of monoterpenoids (C10), sesquiterpenoids (C15), and diterpenoids (C20), respectively. Condensation of these building blocks gives rise to the precursors of sterols (C30) and carotenoids (C40). The MEP/DOXP pathway is absent in higher animals and fungi, but in green plants the MEP/DOXP and mevalonate pathways co-exist in separate cellular compartments. The MEP/DOXP pathway, operating in the plastids, is responsible for the formation of essential oil monoterpenes and linalyl acetate, some sesquiterpenes, diterpenes, and carotenoids and phytol. The mevalonate pathway, operating in the cytosol, gives rise to triterpenes, sterols, and most sesquiterpenes.

## C10-C20 isoprenoid biosynthesis, non-plant eukaryotes (module M00367, complete in this genome)
Step 1: Dimethylallyl diphosphate + Isopentenyl diphosphate => Geranyl diphosphate. Dimethylallyl diphosphate + Isopentenyl diphosphate <=> Diphosphate + Geranyl diphosphate (R01658, EC 2.5.1.1). Catalysed by farnesyl diphosphate synthase: A1Q1_07053; geranylgeranyl diphosphate synthase, type III: A1Q1_04001.
Step 2: Geranyl diphosphate + Isopentenyl diphosphate => trans,trans-Farnesyl diphosphate. Geranyl diphosphate + Isopentenyl diphosphate <=> Diphosphate + trans,trans-Farnesyl diphosphate (R02003, EC 2.5.1.10). Catalysed by farnesyl diphosphate synthase: A1Q1_07053; geranylgeranyl diphosphate synthase, type III: A1Q1_04001.
Step 3: trans,trans-Farnesyl diphosphate + Isopentenyl diphosphate => Geranylgeranyl diphosphate. trans,trans-Farnesyl diphosphate + Isopentenyl diphosphate <=> Diphosphate + Geranylgeranyl diphosphate (R02061, EC 2.5.1.29). Catalysed by geranylgeranyl diphosphate synthase, type III: A1Q1_04001.

## C5 isoprenoid biosynthesis, mevalonate pathway (module M00095, partly present)
Step 1: Acetyl-CoA <=> Acetoacetyl-CoA. 2 Acetyl-CoA <=> CoA + Acetoacetyl-CoA (R00238, EC 2.3.1.9). Catalysed by acetyl-CoA C-acetyltransferase: A1Q1_05989.
Step 2: Acetoacetyl-CoA + Acetyl-CoA => (S)-3-Hydroxy-3-methylglutaryl-CoA. (S)-3-Hydroxy-3-methylglutaryl-CoA + CoA <=> Acetyl-CoA + H2O + Acetoacetyl-CoA (R01978, EC 2.3.3.10). Catalysed by hydroxymethylglutaryl-CoA synthase: A1Q1_00062.
Step 3: (S)-3-Hydroxy-3-methylglutaryl-CoA => (R)-Mevalonate. (R)-Mevalonate + CoA + 2 NADP+ <=> (S)-3-Hydroxy-3-methylglutaryl-CoA + 2 NADPH + 2 H+ (R02082, EC 1.1.1.34). Catalysed by hydroxymethylglutaryl-CoA reductase (NADPH): A1Q1_01564.
Step 4: (R)-Mevalonate => (R)-5-Phosphomevalonate. Reaction R02245. No gene is listed for this step.
Step 5: (R)-5-Phosphomevalonate => (R)-5-Diphosphomevalonate. ATP + (R)-5-Phosphomevalonate <=> ADP + (R)-5-Diphosphomevalonate (R03245, EC 2.7.4.2). Catalysed by phosphomevalonate kinase: A1Q1_07704.
Step 6: (R)-5-Diphosphomevalonate => Isopentenyl diphosphate. ATP + (R)-5-Diphosphomevalonate <=> ADP + Orthophosphate + Isopentenyl diphosphate + CO2 (R01121, EC 4.1.1.33). Catalysed by diphosphomevalonate decarboxylase: A1Q1_07715.
Step 7: Isopentenyl diphosphate <=> Dimethylallyl diphosphate (R01123, EC 5.3.3.2). Catalysed by isopentenyl-diphosphate Delta-isomerase: A1Q1_07890.

## Further reactions
  trans,trans-Farnesyl diphosphate => ditrans,polycis-Polyprenyl diphosphate. trans,trans-Farnesyl diphosphate + n Isopentenyl diphosphate <=> ditrans,polycis-Polyprenyl diphosphate + n Diphosphate (R05556, EC 2.5.1.87). Catalysed by ditrans,polycis-polyprenyl diphosphate synthase: A1Q1_02236.
  trans,trans-Farnesyl diphosphate => S-Farnesyl protein. trans,trans-Farnesyl diphosphate + Protein-cysteine <=> S-Farnesyl protein + Diphosphate (R09844, EC 2.5.1.58). Catalysed by protein farnesyltransferase subunit beta: A1Q1_06791; protein farnesyltransferase/geranylgeranyltransferase type-1 subunit alpha: A1Q1_04595.
  S-Farnesyl protein => Protein C-terminal S-farnesyl-L-cysteine. S-Farnesyl protein + H2O <=> Protein C-terminal S-farnesyl-L-cysteine + Peptide (R09845, EC 3.4.24.84). Catalysed by STE24 endopeptidase: A1Q1_07636; intramembrane prenyl-peptidase: A1Q1_03507.
  Protein C-terminal S-farnesyl-L-cysteine => Protein C-terminal S-farnesyl-L-cysteine methyl ester. S-Adenosyl-L-methionine + Protein C-terminal S-farnesyl-L-cysteine <=> S-Adenosyl-L-homocysteine + Protein C-terminal S-farnesyl-L-cysteine methyl ester (R04496, EC 2.1.1.100). Catalysed by protein-S-isoprenylcysteine O-methyltransferase: A1Q1_04488.
  Farnesylcysteine => 2-trans,6-trans-Farnesal. Farnesylcysteine + Oxygen + H2O <=> 2-trans,6-trans-Farnesal + L-Cysteine + Hydrogen peroxide (R09562, EC 1.8.3.5, 1.8.3.6). Catalysed by prenylcysteine oxidase / farnesylcysteine lyase: A1Q1_03762.

## Compounds on the reference map, across all species
Pyruvate; Acetyl-CoA; D-Glyceraldehyde 3-phosphate; Isopentenyl diphosphate; Dimethylallyl diphosphate; Acetoacetyl-CoA; Geranyl diphosphate; Geranylgeranyl diphosphate; (S)-3-Hydroxy-3-methylglutaryl-CoA; (R)-Mevalonate; trans,trans-Farnesyl diphosphate; (R)-5-Phosphomevalonate; (2E,6E)-Farnesol; (R)-5-Diphosphomevalonate; all-trans-Hexaprenyl diphosphate; cis-1,4-Polyisoprene; 2-trans,6-trans-Farnesal; all-trans-Nonaprenyl diphosphate; all-trans-Octaprenyl diphosphate; all-trans-Heptaprenyl diphosphate; Protein C-terminal S-farnesyl-L-cysteine; di-trans,poly-cis-Undecaprenyl diphosphate; Protein C-terminal S-farnesyl-L-cysteine methyl ester; Phytyl diphosphate; ditrans,polycis-Polyprenyl diphosphate; Polyprenol; 2-C-Methyl-D-erythritol 4-phosphate; 4-(Cytidine 5'-diphospho)-2-C-methyl-D-erythritol; 2-Phospho-4-(cytidine 5'-diphospho)-2-C-methyl-D-erythritol; 1-Deoxy-D-xylulose 5-phosphate; 2-C-Methyl-D-erythritol 2,4-cyclodiphosphate; 1-Hydroxy-2-methyl-2-butenyl 4-diphosphate; Isoprene; 2-cis,6-trans-Farnesyl diphosphate; all-trans-Decaprenyl diphosphate; trans,octacis-Decaprenyl diphosphate; Farnesylcysteine; 2-cis,6-cis-Farnesyl diphosphate; tritrans,heptacis-Undecaprenyl diphosphate; trans,polycis-Polyprenyl diphosphate; S-Farnesyl protein; trans,trans-Farnesyl phosphate; Isopentenyl phosphate; (R)-Mevalonate 3-phosphate; (R)-Mevalonate 3,5-bisphosphate; trans-Anhydromevalonate 5-phosphate

## Modules complete in this genome
  C10-C20 isoprenoid biosynthesis, non-plant eukaryotes (M00367)

## Related pathways
  Glycolysis / Gluconeogenesis; Steroid biosynthesis; Ubiquinone and other terpenoid-quinone biosynthesis; Cysteine and methionine metabolism; N-Glycan biosynthesis; Sesquiterpenoid and triterpenoid biosynthesis
